Organism: Glycine soja. Proteins placed by automatic annotation (unreviewed entries).

Member: trehalose-phosphatase (EC 3.1.3.12). Genes: D0Y65_036134 (A0A0B2QE53), D0Y65_038992 (A0A0B2QNU5), D0Y65_018100 (A0A0B2RD43), D0Y65_010642 (A0A0B2SHB9), D0Y65_047240 (A0A445FMV8), D0Y65_045770 (A0A445G6I8), D0Y65_042502 (A0A445GDD2), D0Y65_037060 (A0A445HHF6), D0Y65_032972 (A0A445HIQ7), D0Y65_030504 (A0A445I4C6), D0Y65_025027 (A0A445J542), D0Y65_020493 (A0A445JEE7), D0Y65_018048 (A0A445JXN9), D0Y65_014311 (A0A445K7N5), D0Y65_014521 (A0A445K8R6), D0Y65_016376 (A0A445KH89), D0Y65_012636 (A0A445KQI7), D0Y65_009328 (A0A445KZ21), D0Y65_009460 (A0A445KZL4), D0Y65_006269 (A0A445L7W4), D0Y65_004044 (A0A445LQH2)
  alpha,alpha-trehalose 6-phosphate + H2O = alpha,alpha-trehalose + phosphate [RHEA:23420]

Pathway: trehalose biosynthesis (glycan biosynthesis) in Glycine soja.
